RNA processing > organelle machinery > pre-RNA splicing > mitochondrial RNA splicing > CFM-type splicing factor families > splicing factor (CFM9)
Solanum lycopersicum, MapMan bin assignment (MapMan store resource 539)

Identifier: 16.6.1.2.20.1
Parent bin: RNA processing > organelle machinery > pre-RNA splicing > mitochondrial RNA splicing > CFM-type splicing factor families

Genes assigned to this bin (1):
- LOC101262328 (CRM-domain containing factor CFM9, mitochondrial)
